Glycerophospholipid metabolism in Sphingobium fontiphilum

Class: Membrane lipid metabolism. Proteins placed by automatic annotation (unreviewed entries).

Member: glycerol-3-phosphate dehydrogenase [NAD(P)(+)] (EC 1.1.1.94); glycerol-3-phosphate dehydrogenase (NAD(+)) (EC 1.1.1.8). Genes: gpsA (GGR44_002560, A0A7W6GPI4)
  sn-glycerol 3-phosphate + NAD(+) = dihydroxyacetone phosphate + NADH + H(+) [RHEA:11092]
  sn-glycerol 3-phosphate + NADP(+) = dihydroxyacetone phosphate + NADPH + H(+) [RHEA:11096]
